A KEGG organism pathway
Organism: Zhouia spongiae (Prokaryotes > Bacteria > Bacteroidota > Zhouia)
The steps and any description are KEGG's general ones. This genome's genes are matched to them by orthology.

[Reaction sequence 1 (genes listed for only part of it)]
Step 1: Propanoyl-CoA => (S)-Methylmalonyl-CoA. Reaction R01859. No gene is listed for this step.
Step 2: (S)-Methylmalonyl-CoA <=> (R)-Methylmalonyl-CoA. (R)-Methylmalonyl-CoA <=> (S)-Methylmalonyl-CoA (R02765, EC 5.1.99.1). Catalysed by methylmalonyl-CoA/ethylmalonyl-CoA epimerase: mce (MQE36_05280).
Step 3: (R)-Methylmalonyl-CoA <=> Succinyl-CoA (R00833, EC 5.4.99.2). Catalysed by methylmalonyl-CoA mutase: MQE36_00215, scpA (MQE36_00220).

[Further reactions]
Propanoyl-CoA <=> Propenoyl-CoA. Electron-transferring flavoprotein + Propanoyl-CoA <=> Reduced electron-transferring flavoprotein + Propenoyl-CoA (R04432, EC 1.3.8.1). Catalysed by butyryl-CoA dehydrogenase: MQE36_01025.
Propanoyl-CoA <=> Propionyladenylate. Propionyladenylate + CoA <=> AMP + Propanoyl-CoA (R00926, EC 6.2.1.1). Catalysed by acetyl-CoA synthetase: acs (MQE36_15315).
Propionyladenylate <=> Propanoate. ATP + Propanoate <=> Diphosphate + Propionyladenylate (R01354, EC 6.2.1.1). Catalysed by acetyl-CoA synthetase: acs.
Propanoyl phosphate <=> Propanoyl-CoA. Propanoyl-CoA + Orthophosphate <=> Propanoyl phosphate + CoA (R00921, EC 2.3.1.8). Catalysed by phosphate acetyltransferase: pta (MQE36_12940).
Thiamin diphosphate + 2-Oxobutanoate => 2-(alpha-Hydroxypropyl)thiamine diphosphate. 2-Oxobutanoate + Thiamin diphosphate <=> 2-(alpha-Hydroxypropyl)thiamine diphosphate + CO2 (R10996, EC 1.2.4.4). Catalysed by 2-oxoisovalerate dehydrogenase E1 component: MQE36_13405.
2-(alpha-Hydroxypropyl)thiamine diphosphate + Enzyme N6-(lipoyl)lysine <=> Enzyme N6-(S-propyldihydrolipoyl)lysine + Thiamin diphosphate (R10997, EC 1.2.4.4). Catalysed by 2-oxoisovalerate dehydrogenase E1 component: MQE36_13405.
Enzyme N6-(dihydrolipoyl)lysine => Enzyme N6-(lipoyl)lysine. Enzyme N6-(dihydrolipoyl)lysine + NAD+ <=> Enzyme N6-(lipoyl)lysine + NADH + H+ (R07618, EC 1.8.1.4). Catalysed by dihydrolipoyl dehydrogenase: lpdA (MQE36_15490), lpdA (MQE36_16625).
Propanoate <=> Propanoyl phosphate. ATP + Propanoate <=> ADP + Propanoyl phosphate (R01353, EC 2.7.2.1). Catalysed by acetate kinase: MQE36_12945.
Acetyl-CoA => Malonyl-CoA. ATP + Acetyl-CoA + HCO3- <=> ADP + Orthophosphate + Malonyl-CoA (R00742, EC 6.4.1.2). Catalysed by acetyl-CoA carboxylase, biotin carboxylase subunit: accC (MQE36_05615); acetyl-CoA carboxylase carboxyl transferase subunit alpha: MQE36_10100; acetyl-CoA carboxylase carboxyl transferase subunit beta: accD (MQE36_09435); acetyl-CoA carboxylase biotin carboxyl carrier protein: accB (MQE36_05610).
Succinate <=> Succinyl-CoA. ATP + Succinate + CoA <=> ADP + Orthophosphate + Succinyl-CoA (R00405, EC 6.2.1.5). Catalysed by succinyl-CoA synthetase alpha subunit: sucD (MQE36_13740); succinyl-CoA synthetase beta subunit: sucC (MQE36_10715).

This pathway is Propanoate metabolism - Zhouia spongiae.
KEGG pathway zsp00640
Class: Metabolism > Carbohydrate metabolism
